One subsystem of AGORA2 Klebsiella sp OBRC7, a genome-scale metabolic model of Klebsiella sp OBRC7, version 2.01: 4 reactions and 3 genes.
Reactions are grouped by the subsystem they have in other AGORA2 strains.

- Dimethylallyl diphosphate + Isopentenyl diphosphate → Geranyl diphosphate + Diphosphate in the cytoplasm. Dimethylallyltranstransferase (EC 2.5.1.1), encoded by HMPREF1144_RS03830 and HMPREF1144_RS18170 and unknown genes.
- Geranyl diphosphate + Isopentenyl diphosphate → Farnesyl diphosphate + Diphosphate in the cytoplasm. Geranyltranstransferase (EC 2.5.1.10), encoded by unknown genes and HMPREF1144_RS18170 and HMPREF1144_RS03830.
- Farnesyl diphosphate + Isopentenyl diphosphate → 2-trans,6-trans,10-trans-geranylgeranyl diphosphate(3-) + Diphosphate in the cytoplasm. Farnesyltranstransferase (EC 2.5.1.29), encoded by HMPREF1144_RS03830.
- Farnesyl diphosphate + Isopentenyl diphosphate → Diphosphate + trans,trans,cis-Geranylgeranyl diphosphate in the cytoplasm. Farnesyltranstransferase (Trans, Trans, Cis-Geranylgeranyl Diphosphate-Generating) (EC 2.5.1.-), encoded by HMPREF1144_RS27065.

Subsystem: Cholesterol metabolism